Tetrahydrofolate interconversion in Kocuria rhizophila DC2201

Class: One-carbon metabolism. Proteins placed by automatic annotation (unreviewed entries).

Member: methylenetetrahydrofolate reductase (NADH) (EC 1.5.1.54); methylenetetrahydrofolate reductase [NAD(P)H] (EC 1.5.1.20). Genes: metF (KRH_20900, B2GHG1)
  (6S)-5-methyl-5,6,7,8-tetrahydrofolate + NAD(+) = (6R)-5,10-methylene-5,6,7,8-tetrahydrofolate + NADH + H(+) [RHEA:19821]
